# Lipid metabolism > glycerolipid biosynthesis > phosphatidylethanolamine > CDP-ethanolamine pathway > ethanolamine kinase

Organism: Eucalyptus grandis
Source: MapMan bin assignment (PLAZA 5.0)

Genes assigned to this bin (1):
- Eucgr.C01140

Identifier: 5.2.4.1.2
Parent bin: Lipid metabolism > glycerolipid biosynthesis > phosphatidylethanolamine > CDP-ethanolamine pathway
